Protein translocation > nucleus > nucleocytoplasmic transport > cargo receptor activities > transport karyopherin (XPO4)
Zoysia japonica ssp. nagirizaki, MapMan bin assignment (PLAZA 5.0)

Identifier: 23.5.1.2.12
Parent bin: Protein translocation > nucleus > nucleocytoplasmic transport > cargo receptor activities

Genes assigned to this bin (1):
- Zjn_sc00020.1.g05250.1.sm.mkhc
